One subsystem of EMBL GEMs Mycobacterium longobardum DSM 45394, a genome-scale metabolic model of Mycobacterium longobardum DSM 45394: 34 reactions and 12 genes.
The model file names no subsystems; reactions are grouped by the subsystem or pathway that their identifiers have in BiGG, VMH, KEGG or MetaCyc, so a group may be only a fragment of its pathway.

1. Chloride transport out via proton antiport (2:1) (periplasm)
   H+ [cytosol] + 2 Chloride [periplasm] => 2 Chloride [cytosol] + H+ [periplasm]

2. Cobalt (Co+2) ABC transporter (periplasm)
   ATP [cytosol] + Co2+ [cytosol] + H2O [cytosol] => ADP [cytosol] + H+ [cytosol] + Phosphate [cytosol] + Co2+ [periplasm]
   Genes: WP_080691774.1

3. Cobalt (Co+2) transport out via proton antiport (periplasm)
   Co2+ [cytosol] + H+ [periplasm] => H+ [cytosol] + Co2+ [periplasm]
   Genes: WP_085263293.1

4. Cuprous Oxidase (Cu+1), EC 1.16.3
   4 Cu+ + 4 H+ + O2 => 4 Cu2+ + 2 H2O  (periplasm)
   Genes: WP_085267029.1

5. Copper (Cu+2) ABC transporter (periplasm), EC 3.6.3.4
   ATP [cytosol] + Cu2+ [cytosol] + H2O [cytosol] => ADP [cytosol] + H+ [cytosol] + Phosphate [cytosol] + Cu2+ [periplasm]
   Genes: WP_080691774.1

6. FMNH2-dependent monooxygenase, EC 1.14.14.5
   Reduced FMN + Isethionic acid + O2 => FMN + Glycolaldehyde + H+ + H2O + Sulfite  (cytosol)
   Genes: WP_085266222.1

7. FMNH2-dependent monooxygenase (methanesulfonate), EC 1.14.14.5
   Reduced FMN + Methanesulfonate + O2 => Formaldehyde + FMN + H+ + H2O + Sulfite  (cytosol)
   Genes: WP_085266222.1

8. FMNH2-dependent monooxygenase (ethanesulfonate)
   Ethanesulfonate + Reduced FMN + O2 => Acetaldehyde + FMN + H+ + H2O + Sulfite  (cytosol)
   Genes: WP_085266222.1

9. FMNH2-dependent monooxygenase (butanesulfonate), EC 1.14.14.5
   Butanesulfonate + Reduced FMN + O2 => Butanal + FMN + H+ + H2O + Sulfite  (cytosol)
   Genes: WP_085266222.1

10. FMNH2-dependent monooxygenase (sulfoacetate)
   Reduced FMN + O2 + Sulfoacetate => FMN + Glyoxylate + H+ + H2O + Sulfite  (cytosol)
   Genes: WP_085266222.1

11. Iron (II) transport via ABC system (periplasm)
   ATP [cytosol] + H2O [cytosol] + Fe2+ [periplasm] => ADP [cytosol] + Fe2+ [cytosol] + H+ [cytosol] + Phosphate [cytosol]
   Genes: WP_085264275.1 or WP_085265172.1

12. Iron (II) transport in via proton symport (periplasm)
   Fe2+ [periplasm] + H+ [periplasm] => Fe2+ [cytosol] + H+ [cytosol]
   Genes: WP_085263323.1

13. Enterochelin transport (secretion periplasm)
   Enterochelin [periplasm] + H+ [periplasm] => H+ [cytosol] + Enterochelin [extracellular space]
   Genes: WP_085264710.1

14. Ferroxidase, EC 1.16.3.1
   4 Fe2+ + 4 H+ + O2 => 4 Fe3+ + 2 H2O  (periplasm)
   Genes: WP_085267029.1

15. Potassium transport in via proton symport (periplasm)
   H+ [periplasm] + Potassium [periplasm] => H+ [cytosol] + Potassium [cytosol]
   Genes: WP_085263667.1 or WP_085264335.1

16. Magnesium (Mg+2) ABC transporter (ubtake, periplasm), EC 3.6.3.2
   ATP [cytosol] + H2O [cytosol] + Magnesium [periplasm] => ADP [cytosol] + H+ [cytosol] + Magnesium [cytosol] + Phosphate [cytosol]
   Genes: WP_085265365.1

17. Manganese (Mn+2) transport out via proton antiport (periplasm)
   Mn2+ [cytosol] + H+ [periplasm] => H+ [cytosol] + Mn2+ [periplasm]
   Genes: WP_085263293.1

18. Molybdate transport via ABC system (periplasm), EC 3.6.3.29
   ATP [cytosol] + H2O [cytosol] + Molybdate [periplasm] => ADP [cytosol] + H+ [cytosol] + Molybdate [cytosol] + Phosphate [cytosol]

19. Sodium transport out via proton antiport (cytoplasm to periplasm)
   Sodium [cytosol] + H+ [periplasm] => H+ [cytosol] + Sodium [periplasm]
   Genes: WP_085263670.1

20. Ammonia reversible transport (periplasm)
   Ammonium [periplasm] <=> Ammonium [cytosol]
   Genes: none (spontaneous)

21. Nickle (Ni+2) ABC transporter (periplasm), EC 3.6.3.24
   ATP [cytosol] + H2O [cytosol] + Nickel [cytosol] => ADP [cytosol] + H+ [cytosol] + Phosphate [cytosol] + Nickel [periplasm]
   Genes: WP_080691774.1

22. Nickle (Ni+2) transport out via proton antiport (periplasm)
   Nickel [cytosol] + H+ [periplasm] => H+ [cytosol] + Nickel [periplasm]
   Genes: WP_085263293.1

23. NO transport (diffusion)
   Nitric oxide [periplasm] <=> Nitric oxide [cytosol]
   Genes: none (spontaneous)

24. O2 transport via diffusion (periplasm)
   O2 [periplasm] <=> O2 [cytosol]
   Genes: none (spontaneous)

25. Phosphate reversible transport via symport (periplasm)
   H+ [periplasm] + Phosphate [periplasm] <=> H+ [cytosol] + Phosphate [cytosol]

26. Salmochelin S4 Fe III transport via ABC system periplasm
   ATP [cytosol] + H2O [cytosol] + Salmochelin-S4-Fe-III [periplasm] => ADP [cytosol] + H+ [cytosol] + Phosphate [cytosol] + Salmochelin-S4-Fe-III [cytosol]

27. Salmochelin S4 Fe III reduction Fe III unloading
   Flavin adenine dinucleotide reduced + 2 Salmochelin-S4-Fe-III => Flavin adenine dinucleotide oxidized + 2 Fe2+ + 2 H+ + 2 Salmochelin-S4  (cytosol)

28. Salmochelin S4 transport secretion periplasm
   H+ [periplasm] + Salmochelin-S4 [periplasm] => H+ [cytosol] + Salmochelin-S4 [extracellular space]

29. Sulfate transport in via proton symport (periplasm to cytoplasm)
   H+ [periplasm] + Sulfate [periplasm] => H+ [cytosol] + Sulfate [cytosol]

30. Zinc (Zn+2) ABC transporter, efflux (periplasm), EC 3.6.3.5
   ATP [cytosol] + H2O [cytosol] + Zinc [cytosol] => ADP [cytosol] + H+ [cytosol] + Phosphate [cytosol] + Zinc [periplasm]
   Genes: WP_080691774.1

31. Zinc (Zn+2) transport out via proton antiport (periplasm)
   Zinc [cytosol] + H+ [periplasm] => H+ [cytosol] + Zinc [periplasm]
   Genes: WP_085263293.1

32. Cadmium (Cd+2) ABC transporter (periplasm), EC 3.6.3.46
   ATP [cytosol] + Cadmium [cytosol] + H2O [cytosol] => ADP [cytosol] + H+ [cytosol] + Phosphate [cytosol] + Cadmium [periplasm]
   Genes: WP_080691774.1

33. Cadmium (+2) transport in via permease (no H+)
   Cadmium [periplasm] => Cadmium [cytosol]

34. Cadmium (Cd+2) transport out via proton antiport (periplasm)
   Cadmium [cytosol] + H+ [periplasm] => H+ [cytosol] + Cadmium [periplasm]
   Genes: WP_085263293.1

Subsystem: Inorganic Ion Transport and Metabolism